# Lysine degradation - Jejuibacter calystegiae
KEGG pathway izh00310
Organism: Jejuibacter calystegiae (Prokaryotes > Bacteria > Enterobacteria > Jejuibacter)
Projected from a reference pathway through KEGG orthologs, so not all of it need apply to this organism.
Class: Metabolism > Amino acid metabolism

## Reactions
5-Oxopentanoate <=> Glutarate. 5-Oxopentanoate + NAD+ + H2O <=> Glutarate + NADH + H+ (R02401, EC 1.2.1.20). Catalysed by succinate-semialdehyde dehydrogenase / glutarate-semialdehyde dehydrogenase: FEM41_03010, FEM41_03935.
Glutarate + 2-Oxoglutarate => (S)-2-Hydroxyglutarate + Succinate. Glutarate + 2-Oxoglutarate + Oxygen <=> (S)-2-Hydroxyglutarate + Succinate + CO2 (R12216, EC 1.14.11.64). Catalysed by glutarate dioxygenase: csiD (FEM41_10615).
(S)-2-Hydroxyglutarate => 2-Oxoglutarate. (S)-2-Hydroxyglutarate + Quinone <=> 2-Oxoglutarate + Hydroquinone (R12217, EC 1.1.5.13). Catalysed by (S)-2-hydroxyglutarate dehydrogenase: lhgO (FEM41_10620).
Crotonoyl-CoA => (S)-3-Hydroxybutanoyl-CoA. (S)-3-Hydroxybutanoyl-CoA <=> Crotonoyl-CoA + H2O (R03026, EC 4.2.1.17). Catalysed by enoyl-CoA hydratase: FEM41_18565; 3-hydroxyacyl-CoA dehydrogenase / enoyl-CoA hydratase / 3-hydroxybutyryl-CoA epimerase: fadJ (FEM41_22615); 3-hydroxyacyl-CoA dehydrogenase / enoyl-CoA hydratase / 3-hydroxybutyryl-CoA epimerase / enoyl-CoA isomerase: fadB (FEM41_06865).
(S)-3-Hydroxybutanoyl-CoA <=> Acetoacetyl-CoA. (S)-3-Hydroxybutanoyl-CoA + NAD+ <=> Acetoacetyl-CoA + NADH + H+ (R01975, EC 1.1.1.35). Catalysed by 3-hydroxyacyl-CoA dehydrogenase / enoyl-CoA hydratase / 3-hydroxybutyryl-CoA epimerase: fadJ; 3-hydroxyacyl-CoA dehydrogenase / enoyl-CoA hydratase / 3-hydroxybutyryl-CoA epimerase / enoyl-CoA isomerase: fadB.
Acetoacetyl-CoA => Acetyl-CoA. 2 Acetyl-CoA <=> CoA + Acetoacetyl-CoA (R00238, EC 2.3.1.9). Catalysed by acetyl-CoA C-acetyltransferase: FEM41_00595, FEM41_05190, FEM41_05295.
L-Lysine <=> D-Lysine (R00460, EC 5.1.1.10). Catalysed by amino-acid racemase: FEM41_00545; amino-acid racemase: FEM41_24010.
Delta1-Piperideine-2-carboxylate => L-Pipecolate. L-Pipecolate + NADP+ <=> Delta1-Piperideine-2-carboxylate + NADPH + H+ (R02203, EC 1.5.1.21). Catalysed by delta1-piperideine-2-carboxylate reductase: FEM41_12835.
2-Oxoadipate => (R)-2-Hydroxyglutarate. 2-Oxoadipate + Oxygen <=> (R)-2-Hydroxyglutarate + CO2 (R13011, EC 1.13.11.93). Catalysed by 2-oxoadipate dioxygenase/decarboxylase: FEM41_18305.
(R)-2-Hydroxyglutarate <=> 2-Oxoglutarate (R13036, EC 1.1.-.-). Catalysed by (R)-2-hydroxyglutarate dehydrogenase: FEM41_16250.
[Dihydrolipoyllysine-residue succinyltransferase] S-glutaryldihydrolipoyllysine => Glutaryl-CoA. Glutaryl-CoA + Enzyme N6-(dihydrolipoyl)lysine <=> CoA + [Dihydrolipoyllysine-residue succinyltransferase] S-glutaryldihydrolipoyllysine (R02571, EC 2.3.1.61). Catalysed by 2-oxoglutarate dehydrogenase E2 component (dihydrolipoamide succinyltransferase): odhB (FEM41_13435).
Enzyme N6-(dihydrolipoyl)lysine => Enzyme N6-(lipoyl)lysine. Enzyme N6-(dihydrolipoyl)lysine + NAD+ <=> Enzyme N6-(lipoyl)lysine + NADH + H+ (R07618, EC 1.8.1.4). Catalysed by dihydrolipoyl dehydrogenase: lpdA (FEM41_09640).
D-Lysine <=> 6-Amino-2-oxohexanoate. D-Lysine + 2-Oxo acid <=> 6-Amino-2-oxohexanoate + D-Amino acid (R02851, EC 2.6.1.21). Catalysed by D-alanine transaminase: FEM41_20725.
